Lysine biosynthesis - Kwoniella dendrophila
KEGG pathway kep00300
Organism: Kwoniella dendrophila (Eukaryotes > Fungi > Basidiomycetes > Tremellomycetes)
Genes are placed on KEGG's reference pathway by orthology. The organism may not use every step.
Class: Metabolism > Amino acid metabolism

[Lysine biosynthesis, AAA pathway, 2-oxoglutarate => 2-aminoadipate => lysine (module M00030, complete in this genome)]
1. 2-Oxoglutarate + Acetyl-CoA => (R)-2-Hydroxybutane-1,2,4-tricarboxylate. Acetyl-CoA + H2O + 2-Oxoglutarate <=> (R)-2-Hydroxybutane-1,2,4-tricarboxylate + CoA (R00271, EC 2.3.3.14). Catalysed by homocitrate synthase: L201_001983 (91092655).
2. (R)-2-Hydroxybutane-1,2,4-tricarboxylate <=> (Z)-But-1-ene-1,2,4-tricarboxylate. (R)-2-Hydroxybutane-1,2,4-tricarboxylate <=> (Z)-But-1-ene-1,2,4-tricarboxylate + H2O (R03444, EC 4.2.1.-). Catalysed by homoaconitase: L201_007502 (91098170).
3. (Z)-But-1-ene-1,2,4-tricarboxylate <=> Homoisocitrate. Homoisocitrate <=> (Z)-But-1-ene-1,2,4-tricarboxylate + H2O (R04371, EC 4.2.1.36). Catalysed by homoaconitate hydratase: L201_000657 (91091329).
4. Homoisocitrate <=> 2-Oxoadipate. Homoisocitrate + NAD+ <=> 2-Oxoadipate + CO2 + NADH + H+ (R01934, EC 1.1.1.87). Catalysed by homoisocitrate dehydrogenase: L201_003393 (91094063).
5. 2-Oxoadipate <=> L-2-Aminoadipate. L-2-Aminoadipate + 2-Oxoglutarate <=> 2-Oxoadipate + L-Glutamate (R01939, EC 2.6.1.39). Catalysed by aromatic amino acid aminotransferase I / 2-aminoadipate transaminase: L201_003266 (91093936), L201_004916 (91095586), L201_006973 (91097642).
6. L-2-Aminoadipate => L-2-Aminoadipate adenylate. L-2-Aminoadipate + ATP <=> L-2-Aminoadipate adenylate + Diphosphate (R03098, EC 1.2.1.95). Catalysed by L-2-aminoadipate reductase: L201_005291 (91095961).
7. L-2-Aminoadipate adenylate => alpha-Aminoadipoyl-S-acyl enzyme. L-2-Aminoadipate adenylate + Holo-Lys2 <=> alpha-Aminoadipoyl-S-acyl enzyme + AMP (R04863, EC 1.2.1.95). Catalysed by L-2-aminoadipate reductase: L201_005291.
8. alpha-Aminoadipoyl-S-acyl enzyme => L-2-Aminoadipate 6-semialdehyde. alpha-Aminoadipoyl-S-acyl enzyme + NADPH + H+ <=> L-2-Aminoadipate 6-semialdehyde + Holo-Lys2 + NADP+ (R04390, EC 1.2.1.95). Catalysed by L-2-aminoadipate reductase: L201_005291.
9. L-2-Aminoadipate 6-semialdehyde <=> N6-(L-1,3-Dicarboxypropyl)-L-lysine. N6-(L-1,3-Dicarboxypropyl)-L-lysine + NADP+ + H2O <=> L-Glutamate + L-2-Aminoadipate 6-semialdehyde + NADPH + H+ (R02315, EC 1.5.1.10). Catalysed by spermidine synthase / saccharopine dehydrogenase (NADP+, L-glutamate-forming): L201_005400 (91096070).
10. N6-(L-1,3-Dicarboxypropyl)-L-lysine <=> L-Lysine. N6-(L-1,3-Dicarboxypropyl)-L-lysine + NAD+ + H2O <=> L-Lysine + 2-Oxoglutarate + NADH + H+ (R00715, EC 1.5.1.7). Catalysed by saccharopine dehydrogenase (NAD+, L-lysine forming): L201_003718 (91094388).

[Further reactions]
  L-Aspartate => 4-Phospho-L-aspartate. ATP + L-Aspartate <=> ADP + 4-Phospho-L-aspartate (R00480, EC 2.7.2.4). Catalysed by aspartate kinase: L201_006765 (91097434).
  4-Phospho-L-aspartate => L-Aspartate 4-semialdehyde. L-Aspartate 4-semialdehyde + Orthophosphate + NADP+ <=> 4-Phospho-L-aspartate + NADPH + H+ (R02291, EC 1.2.1.11). Catalysed by aspartate-semialdehyde dehydrogenase: L201_004337 (91095007).
  L-Aspartate 4-semialdehyde => (2S,4S)-4-Hydroxy-2,3,4,5-tetrahydrodipicolinate. L-Aspartate 4-semialdehyde + Pyruvate <=> (2S,4S)-4-Hydroxy-2,3,4,5-tetrahydrodipicolinate + H2O (R10147, EC 4.3.3.7). Catalysed by 4-hydroxy-tetrahydrodipicolinate synthase: L201_004845 (91095515).
  L-Homoserine <=> L-Aspartate 4-semialdehyde. L-Homoserine + NAD+ <=> L-Aspartate 4-semialdehyde + NADH + H+ (R01773, EC 1.1.1.3). Catalysed by homoserine dehydrogenase: L201_001587 (91092259).
  L-Homoserine <=> L-Aspartate 4-semialdehyde. L-Homoserine + NADP+ <=> L-Aspartate 4-semialdehyde + NADPH + H+ (R01775, EC 1.1.1.3). Catalysed by homoserine dehydrogenase: L201_001587.

[Modules complete in this genome]
  Lysine biosynthesis, AAA pathway, 2-oxoglutarate => 2-aminoadipate => lysine (M00030)
  Lysine biosynthesis, 2-oxoglutarate => 2-oxoadipate (M00433)
